urea cycle

Organism: Zea mays Ki3
Source: MaizeGDB_E2P2_Ki3 E2P2 pathway table (computationally predicted pathway/genome database)

Identifier: PWY-4984
Synonyms: Krebs ornithine cycle; Krebs-Henseleit cycle
Pathway class: Nitrogen Compound Metabolism
Evidence in the reference record: computational

Summary (from the reference record of this pathway):
General background: L-arginine is an essential protein amino acid which is involved in a variety of vital cellular and developmental functions and is metabolized in several pathways, e.g. in the urea cycle (this pathway). Arginine contributes to the biosynthesis of polyamines (compare superpathway of polyamine biosynthesis), represents a storage and transport form of nitrogen and is a precursor for the formation of the signaling molecule nitric oxide (NO) (see citrulline-nitric oxide cycle) [PMID 13958361]. It has been shown that in plants arginine embodies the highest amount of free amino acid nitrogen which can reach up to 50% in developing seedlings [PMID 16666818]. In this cycle urea is formed from two amino groups stemming from arginine and ammonia. In comparison to ammonia urea is a rather nontoxic compound and may serve as storage compound for recyclable nitrogen. About the pathway: Most but not all enzymes involved in the urea cycle have been characterized in plants. While information about argininosuccinate synthase and carbamoyl phosphate synthase (ammonia) remains sparse the three residual enzymes, ornithine carbamoyltransferase, argininosuccinate lyase and arginase have been distinguished in Arabidopsis thaliana. The cDNA encoding for ornithine carbamoyltransferase (OTC) catalyzing the formation of citrulline has been identified from a T-DNA-tagged mutant [PMID 10561504] and the argininosuccinate lyase, the enzyme that reversibly converts argininosuccinate to arginine and fumarate has been partially purified from Arabidopsis [PMID 17651442]. The last step in the pathway the hydrolyzation of arginine to form ornithine under the liberation of urea is catalyzed by arginase. The enzymatic activity has bee confirmed by functional complementation of an arginase-deficient yeast mutant [PMID 7770544]. Arginase has been localized to mitochondria in soybean [PMID 10787060] which is also expected to be the case for other plants. Therefore arginine must enter the mitochondrion for further metabolization (e.g. arginase), and the resulting ornithine is exported from this organelle indicating the existence of amino acid transporters involved in the pathway. Recently mitochondrial transporters specific for arginine have been found and characterized in Arabidopsis supporting the current view of the pathway [PMID 16730327].

Reaction steps:
1. 2 ATP + hydrogen carbonate + ammonium => 2 ADP + phosphate + carbamoyl phosphate + 2 H+ (EC 6.3.4.16; RXN-13202)
   no enzyme is linked to this step in the database
2. L-ornithine + carbamoyl phosphate <=> H+ + L-citrulline + phosphate (EC 2.1.3.3; ORNCARBAMTRANSFER-RXN)
   enzyme: ornithine carbamoyltransferase, encoded by Zm00029ab130150, Zm00029ab131560, Zm00029ab180420, Zm00029ab194870, Zm00029ab207690, Zm00029ab224110, Zm00029ab232900, Zm00029ab262580, Zm00029ab420480
   follows step 5
3. L-aspartate + L-citrulline + ATP => H+ + L-arginino-succinate + diphosphate + AMP (EC 6.3.4.5; ARGSUCCINSYN-RXN)
   enzyme: argininosuccinate synthase, encoded by Zm00029ab429800
4. L-arginino-succinate => L-arginine + fumarate (EC 4.3.2.1; ARGSUCCINLYA-RXN)
   enzyme: argininosuccinate lyase, encoded by Zm00029ab413270
5. H2O + L-arginine => urea + L-ornithine (EC 3.5.3.1; ARGINASE-RXN)
   enzyme: arginase, encoded by Zm00029ab437810

Genes (12): Zm00029ab130150, Zm00029ab131560, Zm00029ab180420, Zm00029ab194870, Zm00029ab207690, Zm00029ab224110, Zm00029ab232900, Zm00029ab262580, Zm00029ab420480, Zm00029ab429800, Zm00029ab413270, Zm00029ab437810
